Organism: Ramlibacter montanisoli. Proteins placed by automatic annotation (unreviewed entries).

Sub-pathway: protoheme from protoporphyrin-IX
Step 1 of 1: protoporphyrin ferrochelatase (EC 4.98.1.1); coproporphyrin ferrochelatase (EC 4.99.1.9). Genes: hemH (HK415_10645, A0A849KF02)
  heme b + 2 H(+) = protoporphyrin IX + Fe(2+) [RHEA:22584]
  Fe-coproporphyrin III + 2 H(+) = coproporphyrin III + Fe(2+) [RHEA:49572]

Pathway: protoheme biosynthesis (porphyrin-containing compound metabolism) in Ramlibacter montanisoli.
